A KEGG organism pathway
Organism: Staphylococcus succinus (Prokaryotes > Bacteria > Bacilli > Staphylococcus)
Projected from a reference pathway through KEGG orthologs, so not all of it need apply to this organism.
Only part of this genome's gene assignments is listed here.

[Reaction sequence 1 (genes listed for only part of it)]
Step 1: L-Aspartate => 4-Phospho-L-aspartate. Reaction R00480.
Step 2: 4-Phospho-L-aspartate => L-Aspartate 4-semialdehyde. L-Aspartate 4-semialdehyde + Orthophosphate + NADP+ <=> 4-Phospho-L-aspartate + NADPH + H+ (R02291, EC 1.2.1.11). Catalysed by aspartate-semialdehyde dehydrogenase: ACSSAF_07480.
Step 3: L-Aspartate 4-semialdehyde => (2S,4S)-4-Hydroxy-2,3,4,5-tetrahydrodipicolinate. L-Aspartate 4-semialdehyde + Pyruvate <=> (2S,4S)-4-Hydroxy-2,3,4,5-tetrahydrodipicolinate + H2O (R10147, EC 4.3.3.7). Catalysed by 4-hydroxy-tetrahydrodipicolinate synthase: dapA (ACSSAF_07475).
Step 4: (2S,4S)-4-Hydroxy-2,3,4,5-tetrahydrodipicolinate => 2,3,4,5-Tetrahydrodipicolinate. 2,3,4,5-Tetrahydrodipicolinate + NAD+ + H2O <=> (2S,4S)-4-Hydroxy-2,3,4,5-tetrahydrodipicolinate + NADH + H+ (R04198, EC 1.17.1.8). Catalysed by 4-hydroxy-tetrahydrodipicolinate reductase: dapB (ACSSAF_07470). Alternatively: 2,3,4,5-Tetrahydrodipicolinate + NADP+ + H2O <=> (2S,4S)-4-Hydroxy-2,3,4,5-tetrahydrodipicolinate + NADPH + H+ (R04199, EC 1.17.1.8). Catalysed by 4-hydroxy-tetrahydrodipicolinate reductase: dapB.
Step 5: 2,3,4,5-Tetrahydrodipicolinate => N-Acetyl-L-2-amino-6-oxopimelate. 2,3,4,5-Tetrahydrodipicolinate + Acetyl-CoA + H2O <=> N-Acetyl-L-2-amino-6-oxopimelate + CoA (R04364, EC 2.3.1.89). Catalysed by tetrahydrodipicolinate N-acetyltransferase: dapD (ACSSAF_07465).
Step 6: N-Acetyl-L-2-amino-6-oxopimelate => N6-Acetyl-LL-2,6-diaminoheptanedioate. Reaction R04467.
Step 7: N6-Acetyl-LL-2,6-diaminoheptanedioate <=> LL-2,6-Diaminoheptanedioate. Reaction R02733.
Step 8: LL-2,6-Diaminoheptanedioate <=> meso-2,6-Diaminoheptanedioate. Reaction R02735.
Step 9: meso-2,6-Diaminoheptanedioate => L-Lysine. meso-2,6-Diaminoheptanedioate <=> L-Lysine + CO2 (R00451, EC 4.1.1.20). Catalysed by diaminopimelate decarboxylase: lysA (ACSSAF_07450).

[Further reactions]
* UDP-N-acetylmuramoyl-L-alanyl-gamma-D-glutamyl-meso-2,6-diaminopimelate => UDP-N-acetylmuramoyl-L-alanyl-D-glutamyl-6-carboxy-L-lysyl-D-alanyl-D-alanine. ATP + UDP-N-acetylmuramoyl-L-alanyl-gamma-D-glutamyl-meso-2,6-diaminopimelate + D-Alanyl-D-alanine <=> ADP + Orthophosphate + UDP-N-acetylmuramoyl-L-alanyl-D-glutamyl-6-carboxy-L-lysyl-D-alanyl-D-alanine (R04617, EC 6.3.2.10). Catalysed by UDP-N-acetylmuramoyl-tripeptide--D-alanyl-D-alanine ligase: ACSSAF_04120.

The pathway described above: Lysine biosynthesis - Staphylococcus succinus
KEGG pathway ssuc00300
Class: Metabolism > Amino acid metabolism
